Path2Models BMID000000142066: Terpenoid backbone biosynthesis
Organism: Naumovozyma dairenensis (strain ATCC 10597 / BCRC 20456 / CBS 421 / NBRC 0211 / NRRL Y-12639)
17 reactions and 17 genes.
The model assigns no subsystems; reactions are grouped by the KEGG pathway of their KEGG reaction, so a group may be only a fragment of its pathway. Arrows are two-way because the pipeline did not curate directions.

reaction | equation | compartment | EC | gene rule | PMID
acetyl-CoA:acetoacetyl-CoA C-acetyltransferase (thioester-hydrolysing, carboxymethyl-forming) | H(+) + CoA + (3S)-3-hydroxy-3-methylglutaryl-CoA(5-) ⇌ acetoacetyl-CoA(4-) + H2O + acetyl-CoA(4-) | intracellular | 2.3.3.10, 4.1.3.5 | ERG13 [NDAI_0K00230] | -
Acetyl-CoA:acetyl-CoA C-acetyltransferase | CoA + acetoacetyl-CoA(4-) ⇌ 2 acetyl-CoA(4-) | intracellular | 2.3.1.16, 2.3.1.9 | ERG10 [NDAI_0E03200] | -
(R)-Mevalonate:NADP+ oxidoreductase (CoA acylating) | 2 H(+) + (3S)-3-hydroxy-3-methylglutaryl-CoA(5-) + 2 NADPH ⇌ CoA + (R)-mevalonate + 2 NADP(+) | intracellular | 1.1.1.34 | HMG1 [NDAI_0D03170] | -
ATP:(R)-mevalonate 5-phosphotransferase | H(+) + (R)-5-phosphonatomevalonate(3-) + ADP ⇌ ATP + (R)-mevalonate | intracellular | 2.7.1.36 | ERG12 [NDAI_0K01160] | -
(R)-Mevalonate:NAD+ oxidoreductase (CoA-acetylating) | 2 H(+) + 2 NADH(2-) + (3S)-3-hydroxy-3-methylglutaryl-CoA(5-) ⇌ CoA + (R)-mevalonate + 2 NAD(+) | intracellular | 1.1.1.88 | HMG1 [NDAI_0D03170] | -
Isopentenyl-diphosphate delta3-delta2-isomerase | Dimethylallyl diphosphate ⇌ Isopentenyl diphosphate | intracellular | 5.3.3.2 | IDI1 [NDAI_0E02450] | -
ATP:(R)-5-diphosphomevalonate carboxy-lyase (adding ATP; isopentenyl-diphosphate-forming) | H(+) + CO(2) + ADP + Isopentenyl diphosphate + phosphate ⇌ ATP + (R)-Mevalonate-5-diphosphate | intracellular | 4.1.1.33 | MVD1 [NDAI_0K02340] | -
ATP:(R)-5-phosphomevalonate phosphotransferase | (R)-Mevalonate-5-diphosphate + ADP ⇌ H(+) + ATP + (R)-5-phosphonatomevalonate(3-) | intracellular | 2.7.4.2 | ERG8 [NDAI_0C04150] | -
GPPSYN-RXN | Dimethylallyl diphosphate + Isopentenyl diphosphate ⇌ Geranyl diphosphate + diphosphate(3-) | intracellular | 2.5.1.1, 2.5.1.10, 2.5.1.29 | ERG20 [NDAI_0A00910] or BTS1 [NDAI_0E02850] | -
Geranyl-diphosphate:isopentenyl-diphosphate geranyltrans-transferase | Geranyl diphosphate + Isopentenyl diphosphate ⇌ diphosphate(3-) + Farnesyl diphosphate | intracellular | 2.5.1.1, 2.5.1.10, 2.5.1.29 | ERG20 [NDAI_0A00910] or BTS1 [NDAI_0E02850] | -
trans,trans-Farnesyl-diphosphate:isopentenyl-diphosphate farnesyltranstransferase | Farnesyl diphosphate + Isopentenyl diphosphate ⇌ diphosphate(3-) + Geranylgeranyl diphosphate | intracellular | 2.5.1.29 | BTS1 [NDAI_0E02850] | -
geranylgeranyl-diphosphate:isopentenyl-diphosphate transferase (adding 2 isopentenyl units) | Geranylgeranyl diphosphate + 2 Isopentenyl diphosphate ⇌ all-trans-Hexaprenyl diphosphate + 2 diphosphate(3-) | intracellular | 2.5.1.82 | COQ1 [NDAI_0A06570] | -
(2E,6E)-farnesyl-diphosphate:isopentenyl-diphosphate farnesyltranstransferase (adding 3 isopentenyl units) | Farnesyl diphosphate + 3 Isopentenyl diphosphate ⇌ all-trans-Hexaprenyl diphosphate + 3 diphosphate(3-) | intracellular | 2.5.1.83 | COQ1 [NDAI_0A06570] | -
(2E,6E)-farnesyl-diphosphate:isopentenyl-diphosphate cistransferase (adding 10-55 isopentenyl units) | Farnesyl diphosphate + Isopentenyl diphosphate ⇌ diphosphate(3-) + Dehydrodolichol diphosphate | intracellular | 2.5.1.87 | RER2 [NDAI_0G01550] or SRT1 [NDAI_0H02320] | -
farnesyl-diphosphate:protein-cysteine farnesyltransferase | Farnesyl diphosphate + Protein-cysteine ⇌ diphosphate(3-) + S-Farnesyl protein | intracellular | 2.5.1.58 | RAM1 [NDAI_0B03130] or RAM2 [NDAI_0C00210] | -
CAAX protease | H2O + S-Farnesyl protein ⇌ a peptide + Protein C-terminal S-farnesyl-L-cysteine | intracellular | 3.4.22.-, 3.4.24.84 | RCE1 [NDAI_0K00460] or STE24 [NDAI_0D00300] | -
S-Adenosyl-L-methionine:protein-C-terminal-S-farnesyl-L-cysteine O-methyltransferase | S-adenosyl-L-homocysteine + Protein C-terminal S-farnesyl-L-cysteine methyl ester ⇌ S-adenosyl-L-methionine + Protein C-terminal S-farnesyl-L-cysteine | intracellular | 2.1.1.100 | STE14 [NDAI_0A04160] | -

Genes: ERG10, ERG13, ERG12, HMG1, IDI1, MVD1, ERG8, ERG20, BTS1, RER2, SRT1, COQ1, RAM1, RAM2, RCE1, STE24, STE14